RNA biosynthesis > RNA polymerase II-dependent transcription > RNA polymerase-II phosphorylation/dephosphorylation > group-II phosphatase
Triticum dicoccoides, MapMan bin assignment (PLAZA 5.0)

Identifier: 15.3.2.3
Parent bin: RNA biosynthesis > RNA polymerase II-dependent transcription > RNA polymerase-II phosphorylation/dephosphorylation

Genes assigned to this bin (3):
- LOC119341727 (RNA polymerase II C-terminal domain phosphatase-like 4)
- LOC119355064 (RNA polymerase II C-terminal domain phosphatase-like 4)
- LOC119364192 (RNA polymerase II C-terminal domain phosphatase-like 4)
